Phospholipid metabolism in Cebus imitator

Class: Lipid metabolism. Proteins placed by automatic annotation (unreviewed entries).

Member: 1-acylglycerophosphocholine O-acyltransferase (EC 2.3.1.23); 1-acylglycerol-3-phosphate O-acyltransferase (EC 2.3.1.51); 1-alkylglycerophosphocholine O-acetyltransferase (EC 2.3.1.67); plasmalogen synthase (EC 2.3.1.25). Genes: LPCAT2 (A0A2K5RUJ1)
  a 1-acyl-sn-glycero-3-phosphocholine + an acyl-CoA = a 1,2-diacyl-sn-glycero-3-phosphocholine + CoA [RHEA:12937]
  1-hexadecanoyl-sn-glycero-3-phosphocholine + (9Z)-octadecenoyl-CoA = 1-hexadecanoyl-2-(9Z-octadecenoyl)-sn-glycero-3-phosphocholine + CoA [RHEA:35991]
  a 1-acyl-sn-glycero-3-phosphate + an acyl-CoA = a 1,2-diacyl-sn-glycero-3-phosphate + CoA [RHEA:19709]
  a 1-O-alkyl-sn-glycero-3-phosphocholine + acetyl-CoA = a 1-O-alkyl-2-acetyl-sn-glycero-3-phosphocholine + CoA [RHEA:18461]
  1-hexadecanoyl-sn-glycero-3-phosphocholine + acetyl-CoA = 1-hexadecanoyl-2-acetyl-sn-glycero-3-phosphocholine + CoA [RHEA:37703]
  1-O-hexadecyl-sn-glycero-3-phosphocholine + acetyl-CoA = 1-O-hexadecyl-2-acetyl-sn-glycero-3-phosphocholine + CoA [RHEA:37719]
  a 1-O-(1Z-alkenyl)-sn-glycero-3-phosphocholine + an acyl-CoA = a 1-O-(1Z-alkenyl)-2-acyl-sn-glycero-3-phosphocholine + CoA [RHEA:10344]
  1-hexadecanoyl-sn-glycero-3-phosphate + (9Z)-octadecenoyl-CoA = 1-hexadecanoyl-2-(9Z-octadecenoyl)-sn-glycero-3-phosphate + CoA [RHEA:33187]
  1-(9Z-octadecenoyl)-sn-glycero-3-phosphate + (9Z)-octadecenoyl-CoA = 1,2-di-(9Z-octadecenoyl)-sn-glycero-3-phosphate + CoA [RHEA:37131]
  1-heptadecanoyl-sn-glycero-3-phosphate + (9Z)-octadecenoyl-CoA = 1-heptadecanoyl-2-(9Z)-octadecenoyl-sn-glycero-3-phosphate + CoA [RHEA:37151]
  pentadecanoyl-CoA + 1-(9Z-octadecenoyl)-sn-glycero-3-phosphate = 1-(9Z)-octadecenoyl-2-pentadecanoyl-sn-glycero-3-phosphate + CoA [RHEA:37175]
  1-(9Z-octadecenoyl)-sn-glycero-3-phosphate + tetradecanoyl-CoA = 1-(9Z)-octadecenoyl-2-tetradecanoyl-sn-glycero-3-phosphate + CoA [RHEA:37171]
  1-O-octadecyl-sn-glycero-3-phosphocholine + acetyl-CoA = 1-O-octadecyl-2-acetyl-sn-glycero-3-phosphocholine + CoA [RHEA:37699]
  nonadecanoyl-CoA + 1-(9Z-octadecenoyl)-sn-glycero-3-phosphate = 1-(9Z)-octadecenoyl-2-nonadecanoyl-sn-glycero-3-phosphate + CoA [RHEA:37595]
  1-O-octadecyl-sn-glycero-3-phosphocholine + (5Z,8Z,11Z,14Z)-eicosatetraenoyl-CoA = 1-O-octadecyl-2-(5Z,8Z,11Z,14Z)-eicosatetraenoyl-sn-glycero-3-phosphocholine + CoA [RHEA:37747]
  a 1-O-(1Z-alkenyl)-sn-glycero-3-phosphocholine + acetyl-CoA = 1-O-(1Z)-alkenyl-2-acetyl-sn-glycero-3-phosphocholine + CoA [RHEA:37711]
  1-(9Z-octadecenoyl)-sn-glycero-3-phosphate + (9Z,12Z)-octadecadienoyl-CoA = 1-(9Z)-octadecenoyl-2-(9Z,12Z)-octadecadienoyl-sn-glycero-3-phosphate + CoA [RHEA:37159]
  1-octadecanoyl-sn-glycero-3-phosphate + (9Z)-octadecenoyl-CoA = 1-octadecanoyl-2-(9Z-octadecenoyl)-sn-glycero-3-phosphate + CoA [RHEA:37163]
  1-(9Z-octadecenoyl)-sn-glycero-3-phosphate + hexadecanoyl-CoA = 1-(9Z)-octadecenoyl-2-hexadecanoyl-sn-glycero-3-phosphate + CoA [RHEA:37143]
  heptadecanoyl-CoA + 1-(9Z-octadecenoyl)-sn-glycero-3-phosphate = 1-(9Z)-octadecenoyl-2-heptadecanoyl-sn-glycero-3-phosphate + CoA [RHEA:37155]
  1-octadecanoyl-sn-glycero-3-phosphocholine + acetyl-CoA = 1-octadecanoyl-2-acetyl-sn-glycero-3-phosphocholine + CoA [RHEA:37707]
Member: 1-acylglycerophosphocholine O-acyltransferase (EC 2.3.1.23); 1-acylglycerol-3-phosphate O-acyltransferase (EC 2.3.1.51); 1-alkylglycerophosphocholine O-acetyltransferase (EC 2.3.1.67); plasmalogen synthase (EC 2.3.1.25). Genes: LPCAT2 (A0A2K5RUH3)
  a 1-acyl-sn-glycero-3-phosphocholine + an acyl-CoA = a 1,2-diacyl-sn-glycero-3-phosphocholine + CoA [RHEA:12937]
  1-hexadecanoyl-sn-glycero-3-phosphocholine + (9Z)-octadecenoyl-CoA = 1-hexadecanoyl-2-(9Z-octadecenoyl)-sn-glycero-3-phosphocholine + CoA [RHEA:35991]
  a 1-acyl-sn-glycero-3-phosphate + an acyl-CoA = a 1,2-diacyl-sn-glycero-3-phosphate + CoA [RHEA:19709]
  a 1-O-alkyl-sn-glycero-3-phosphocholine + acetyl-CoA = a 1-O-alkyl-2-acetyl-sn-glycero-3-phosphocholine + CoA [RHEA:18461]
  1-O-hexadecyl-sn-glycero-3-phosphocholine + acetyl-CoA = 1-O-hexadecyl-2-acetyl-sn-glycero-3-phosphocholine + CoA [RHEA:37719]
  a 1-O-(1Z-alkenyl)-sn-glycero-3-phosphocholine + an acyl-CoA = a 1-O-(1Z-alkenyl)-2-acyl-sn-glycero-3-phosphocholine + CoA [RHEA:10344]
  1-hexadecanoyl-sn-glycero-3-phosphocholine + acetyl-CoA = 1-hexadecanoyl-2-acetyl-sn-glycero-3-phosphocholine + CoA [RHEA:37703]
  1-hexadecanoyl-sn-glycero-3-phosphate + (9Z)-octadecenoyl-CoA = 1-hexadecanoyl-2-(9Z-octadecenoyl)-sn-glycero-3-phosphate + CoA [RHEA:33187]
  1-(9Z-octadecenoyl)-sn-glycero-3-phosphate + (9Z)-octadecenoyl-CoA = 1,2-di-(9Z-octadecenoyl)-sn-glycero-3-phosphate + CoA [RHEA:37131]
  1-O-octadecyl-sn-glycero-3-phosphocholine + acetyl-CoA = 1-O-octadecyl-2-acetyl-sn-glycero-3-phosphocholine + CoA [RHEA:37699]
  nonadecanoyl-CoA + 1-(9Z-octadecenoyl)-sn-glycero-3-phosphate = 1-(9Z)-octadecenoyl-2-nonadecanoyl-sn-glycero-3-phosphate + CoA [RHEA:37595]
  1-(9Z-octadecenoyl)-sn-glycero-3-phosphate + (9Z,12Z)-octadecadienoyl-CoA = 1-(9Z)-octadecenoyl-2-(9Z,12Z)-octadecadienoyl-sn-glycero-3-phosphate + CoA [RHEA:37159]
  1-heptadecanoyl-sn-glycero-3-phosphate + (9Z)-octadecenoyl-CoA = 1-heptadecanoyl-2-(9Z)-octadecenoyl-sn-glycero-3-phosphate + CoA [RHEA:37151]
  1-(9Z-octadecenoyl)-sn-glycero-3-phosphate + tetradecanoyl-CoA = 1-(9Z)-octadecenoyl-2-tetradecanoyl-sn-glycero-3-phosphate + CoA [RHEA:37171]
  1-O-octadecyl-sn-glycero-3-phosphocholine + (5Z,8Z,11Z,14Z)-eicosatetraenoyl-CoA = 1-O-octadecyl-2-(5Z,8Z,11Z,14Z)-eicosatetraenoyl-sn-glycero-3-phosphocholine + CoA [RHEA:37747]
  1-(9Z-octadecenoyl)-sn-glycero-3-phosphate + hexadecanoyl-CoA = 1-(9Z)-octadecenoyl-2-hexadecanoyl-sn-glycero-3-phosphate + CoA [RHEA:37143]
  heptadecanoyl-CoA + 1-(9Z-octadecenoyl)-sn-glycero-3-phosphate = 1-(9Z)-octadecenoyl-2-heptadecanoyl-sn-glycero-3-phosphate + CoA [RHEA:37155]
  1-octadecanoyl-sn-glycero-3-phosphate + (9Z)-octadecenoyl-CoA = 1-octadecanoyl-2-(9Z-octadecenoyl)-sn-glycero-3-phosphate + CoA [RHEA:37163]
  1-octadecanoyl-sn-glycero-3-phosphocholine + acetyl-CoA = 1-octadecanoyl-2-acetyl-sn-glycero-3-phosphocholine + CoA [RHEA:37707]
  pentadecanoyl-CoA + 1-(9Z-octadecenoyl)-sn-glycero-3-phosphate = 1-(9Z)-octadecenoyl-2-pentadecanoyl-sn-glycero-3-phosphate + CoA [RHEA:37175]
  a 1-O-(1Z-alkenyl)-sn-glycero-3-phosphocholine + acetyl-CoA = 1-O-(1Z)-alkenyl-2-acetyl-sn-glycero-3-phosphocholine + CoA [RHEA:37711]
Member: 1-acylglycerophosphocholine O-acyltransferase (EC 2.3.1.23); 1-acylglycerol-3-phosphate O-acyltransferase (EC 2.3.1.51); 1-alkylglycerophosphocholine O-acetyltransferase (EC 2.3.1.67); plasmalogen synthase (EC 2.3.1.25). Genes: LPCAT1 (A0A2K5PQ35)
  a 1-acyl-sn-glycero-3-phosphocholine + an acyl-CoA = a 1,2-diacyl-sn-glycero-3-phosphocholine + CoA [RHEA:12937]
  1-hexadecanoyl-sn-glycero-3-phosphocholine + (9Z)-octadecenoyl-CoA = 1-hexadecanoyl-2-(9Z-octadecenoyl)-sn-glycero-3-phosphocholine + CoA [RHEA:35991]
  a 1-acyl-sn-glycero-3-phosphate + an acyl-CoA = a 1,2-diacyl-sn-glycero-3-phosphate + CoA [RHEA:19709]
  (9Z,12Z)-octadecadienoyl-CoA + 1-hexadecanoyl-sn-glycero-3-phosphocholine = 1-hexadecanoyl-2-(9Z,12Z-octadecadienoyl)-sn-glycero-3-phosphocholine + CoA [RHEA:35995]
  a 1-O-alkyl-sn-glycero-3-phosphocholine + acetyl-CoA = a 1-O-alkyl-2-acetyl-sn-glycero-3-phosphocholine + CoA [RHEA:18461]
  1-octadecanoyl-sn-glycero-3-phosphocholine + hexadecanoyl-CoA = 1-octadecanoyl-2-hexadecanoyl-sn-glycero-3-phosphocholine + CoA [RHEA:37527]
  1-(9Z-octadecenoyl)-sn-glycero-3-phosphocholine + hexadecanoyl-CoA = 1-(9Z-octadecenoyl)-2-hexadecanoyl-sn-glycero-3-phosphocholine + CoA [RHEA:37383]
  1-O-hexadecyl-sn-glycero-3-phosphocholine + acetyl-CoA = 1-O-hexadecyl-2-acetyl-sn-glycero-3-phosphocholine + CoA [RHEA:37719]
  a 1-O-(1Z-alkenyl)-sn-glycero-3-phosphocholine + an acyl-CoA = a 1-O-(1Z-alkenyl)-2-acyl-sn-glycero-3-phosphocholine + CoA [RHEA:10344]
  dodecanoyl-CoA + 1-hexadecanoyl-sn-glycero-3-phosphocholine = 1-hexadecanoyl-2-dodecanoyl-sn-glycero-3-phosphocholine + CoA [RHEA:37515]
  1-dodecanoyl-sn-glycero-3-phosphocholine + hexadecanoyl-CoA = 1-dodecanoyl-2-hexadecanoyl-sn-glycero-3-phosphocholine + CoA [RHEA:37511]
  1-hexadecanoyl-sn-glycero-3-phosphocholine + acetyl-CoA = 1-hexadecanoyl-2-acetyl-sn-glycero-3-phosphocholine + CoA [RHEA:37703]
  1-tetradecanoyl-sn-glycero-3-phosphocholine + hexadecanoyl-CoA = 1-tetradecanoyl-2-hexadecanoyl-sn-glycero-3-phosphocholine + CoA [RHEA:37655]
  1-hexadecanoyl-sn-glycero-3-phosphocholine + hexadecanoyl-CoA = 1,2-dihexadecanoyl-sn-glycero-3-phosphocholine + CoA [RHEA:35983]
  (4Z,7Z,10Z,13Z,16Z,19Z)-docosahexaenoyl-CoA + 1-hexadecanoyl-sn-glycero-3-phosphocholine = 1-hexadecanoyl-2-(4Z,7Z,10Z,13Z,16Z,19Z-docosahexaenoyl)-sn-glycero-3-phosphocholine + CoA [RHEA:37475]
  a 1-acyl-sn-glycero-3-phosphocholine + hexadecanoyl-CoA = 1-acyl-2-hexadecanoyl-sn-glycero-3-phosphocholine + CoA [RHEA:37803]
  1-acyl-sn-glycero-3-phospho-(1'-sn-glycerol) + an acyl-CoA = a 1,2-diacyl-sn-glycero-3-phospho-(1'-sn-glycerol) + CoA [RHEA:33203]
  octanoyl-CoA + 1-hexadecanoyl-sn-glycero-3-phosphocholine = 1-hexadecanoyl-2-octanoyl-sn-glycero-3-phosphocholine + CoA [RHEA:37859]
  1-eicosanoyl-sn-glycero-3-phosphocholine + hexadecanoyl-CoA = 1-eicosanoyl-2-hexadecanoyl-sn-glycero-3-phosphocholine + CoA [RHEA:37843]
  tetradecanoyl-CoA + 1-hexadecanoyl-sn-glycero-3-phosphocholine = 1-hexadecanoyl-2-tetradecanoyl-sn-glycero-3-phosphocholine + CoA [RHEA:37867]
  a 1-O-(1Z-alkenyl)-sn-glycero-3-phosphocholine + hexadecanoyl-CoA = 1-O-(1Z)-alkenyl-2-hexadecanoyl-sn-glycero-3-phosphocholine + CoA [RHEA:37819]
  decanoyl-CoA + 1-hexadecanoyl-sn-glycero-3-phosphocholine = 1-hexadecanoyl-2-decanoyl-sn-glycero-3-phosphocholine + CoA [RHEA:37863]
  1-O-octadecyl-sn-glycero-3-phosphocholine + hexadecanoyl-CoA = 1-O-octadecyl-2-hexadecanoyl-sn-glycero-3-phosphocholine + CoA [RHEA:37839]
  1-acyl-sn-glycero-3-phospho-(1'-sn-glycerol) + hexadecanoyl-CoA = 1-acyl-2-hexadecanoyl-sn-glycero-3-phospho-(1'-sn-glycerol) + CoA [RHEA:37807]
  1-O-hexadecyl-sn-glycero-3-phosphocholine + hexadecanoyl-CoA = 1-O-hexadecyl-2-hexadecanoyl-sn-glycero-3-phosphocholine + CoA [RHEA:37811]
  1-hexadecanoyl-sn-glycero-3-phospho-(1'-sn-glycerol) + hexadecanoyl-CoA = 1,2-dihexadecanoyl-sn-glycero-3-phospho-(1'-sn-glycerol) + CoA [RHEA:35851]
  hexanoyl-CoA + 1-hexadecanoyl-sn-glycero-3-phosphocholine = 1-hexadecanoyl-2-hexanoyl-sn-glycero-3-phosphocholine + CoA [RHEA:37855]
  eicosanoyl-CoA + 1-hexadecanoyl-sn-glycero-3-phosphocholine = 1-hexadecanoyl-2-eicosanoyl-sn-glycero-3-phosphocholine + CoA [RHEA:43264]
  a 1-acyl-sn-glycero-3-phosphate + hexadecanoyl-CoA = 1-acyl-2-hexadecanoyl-sn-glycero-3-phosphate + CoA [RHEA:33315]
Member: 1-acylglycerophosphocholine O-acyltransferase (EC 2.3.1.23); 1-acylglycerol-3-phosphate O-acyltransferase (EC 2.3.1.51); 1-alkylglycerophosphocholine O-acetyltransferase (EC 2.3.1.67); plasmalogen synthase (EC 2.3.1.25). Genes: LPCAT1 (A0A2K5PQ21)
  a 1-acyl-sn-glycero-3-phosphocholine + an acyl-CoA = a 1,2-diacyl-sn-glycero-3-phosphocholine + CoA [RHEA:12937]
  1-hexadecanoyl-sn-glycero-3-phosphocholine + (9Z)-octadecenoyl-CoA = 1-hexadecanoyl-2-(9Z-octadecenoyl)-sn-glycero-3-phosphocholine + CoA [RHEA:35991]
  a 1-acyl-sn-glycero-3-phosphate + an acyl-CoA = a 1,2-diacyl-sn-glycero-3-phosphate + CoA [RHEA:19709]
  (9Z,12Z)-octadecadienoyl-CoA + 1-hexadecanoyl-sn-glycero-3-phosphocholine = 1-hexadecanoyl-2-(9Z,12Z-octadecadienoyl)-sn-glycero-3-phosphocholine + CoA [RHEA:35995]
  a 1-O-alkyl-sn-glycero-3-phosphocholine + acetyl-CoA = a 1-O-alkyl-2-acetyl-sn-glycero-3-phosphocholine + CoA [RHEA:18461]
  1-hexadecanoyl-sn-glycero-3-phosphocholine + acetyl-CoA = 1-hexadecanoyl-2-acetyl-sn-glycero-3-phosphocholine + CoA [RHEA:37703]
  1-O-hexadecyl-sn-glycero-3-phosphocholine + acetyl-CoA = 1-O-hexadecyl-2-acetyl-sn-glycero-3-phosphocholine + CoA [RHEA:37719]
  1-(9Z-octadecenoyl)-sn-glycero-3-phosphocholine + hexadecanoyl-CoA = 1-(9Z-octadecenoyl)-2-hexadecanoyl-sn-glycero-3-phosphocholine + CoA [RHEA:37383]
  1-dodecanoyl-sn-glycero-3-phosphocholine + hexadecanoyl-CoA = 1-dodecanoyl-2-hexadecanoyl-sn-glycero-3-phosphocholine + CoA [RHEA:37511]
  dodecanoyl-CoA + 1-hexadecanoyl-sn-glycero-3-phosphocholine = 1-hexadecanoyl-2-dodecanoyl-sn-glycero-3-phosphocholine + CoA [RHEA:37515]
  1-tetradecanoyl-sn-glycero-3-phosphocholine + hexadecanoyl-CoA = 1-tetradecanoyl-2-hexadecanoyl-sn-glycero-3-phosphocholine + CoA [RHEA:37655]
  1-hexadecanoyl-sn-glycero-3-phosphocholine + hexadecanoyl-CoA = 1,2-dihexadecanoyl-sn-glycero-3-phosphocholine + CoA [RHEA:35983]
  a 1-O-(1Z-alkenyl)-sn-glycero-3-phosphocholine + an acyl-CoA = a 1-O-(1Z-alkenyl)-2-acyl-sn-glycero-3-phosphocholine + CoA [RHEA:10344]
  1-octadecanoyl-sn-glycero-3-phosphocholine + hexadecanoyl-CoA = 1-octadecanoyl-2-hexadecanoyl-sn-glycero-3-phosphocholine + CoA [RHEA:37527]
  a 1-acyl-sn-glycero-3-phosphocholine + hexadecanoyl-CoA = 1-acyl-2-hexadecanoyl-sn-glycero-3-phosphocholine + CoA [RHEA:37803]
  (4Z,7Z,10Z,13Z,16Z,19Z)-docosahexaenoyl-CoA + 1-hexadecanoyl-sn-glycero-3-phosphocholine = 1-hexadecanoyl-2-(4Z,7Z,10Z,13Z,16Z,19Z-docosahexaenoyl)-sn-glycero-3-phosphocholine + CoA [RHEA:37475]
  1-acyl-sn-glycero-3-phospho-(1'-sn-glycerol) + an acyl-CoA = a 1,2-diacyl-sn-glycero-3-phospho-(1'-sn-glycerol) + CoA [RHEA:33203]
  tetradecanoyl-CoA + 1-hexadecanoyl-sn-glycero-3-phosphocholine = 1-hexadecanoyl-2-tetradecanoyl-sn-glycero-3-phosphocholine + CoA [RHEA:37867]
  1-eicosanoyl-sn-glycero-3-phosphocholine + hexadecanoyl-CoA = 1-eicosanoyl-2-hexadecanoyl-sn-glycero-3-phosphocholine + CoA [RHEA:37843]
  a 1-O-(1Z-alkenyl)-sn-glycero-3-phosphocholine + hexadecanoyl-CoA = 1-O-(1Z)-alkenyl-2-hexadecanoyl-sn-glycero-3-phosphocholine + CoA [RHEA:37819]
  decanoyl-CoA + 1-hexadecanoyl-sn-glycero-3-phosphocholine = 1-hexadecanoyl-2-decanoyl-sn-glycero-3-phosphocholine + CoA [RHEA:37863]
  1-O-hexadecyl-sn-glycero-3-phosphocholine + hexadecanoyl-CoA = 1-O-hexadecyl-2-hexadecanoyl-sn-glycero-3-phosphocholine + CoA [RHEA:37811]
  1-hexadecanoyl-sn-glycero-3-phospho-(1'-sn-glycerol) + hexadecanoyl-CoA = 1,2-dihexadecanoyl-sn-glycero-3-phospho-(1'-sn-glycerol) + CoA [RHEA:35851]
  hexanoyl-CoA + 1-hexadecanoyl-sn-glycero-3-phosphocholine = 1-hexadecanoyl-2-hexanoyl-sn-glycero-3-phosphocholine + CoA [RHEA:37855]
  1-acyl-sn-glycero-3-phospho-(1'-sn-glycerol) + hexadecanoyl-CoA = 1-acyl-2-hexadecanoyl-sn-glycero-3-phospho-(1'-sn-glycerol) + CoA [RHEA:37807]
  a 1-acyl-sn-glycero-3-phosphate + hexadecanoyl-CoA = 1-acyl-2-hexadecanoyl-sn-glycero-3-phosphate + CoA [RHEA:33315]
  octanoyl-CoA + 1-hexadecanoyl-sn-glycero-3-phosphocholine = 1-hexadecanoyl-2-octanoyl-sn-glycero-3-phosphocholine + CoA [RHEA:37859]
  1-O-octadecyl-sn-glycero-3-phosphocholine + hexadecanoyl-CoA = 1-O-octadecyl-2-hexadecanoyl-sn-glycero-3-phosphocholine + CoA [RHEA:37839]
  eicosanoyl-CoA + 1-hexadecanoyl-sn-glycero-3-phosphocholine = 1-hexadecanoyl-2-eicosanoyl-sn-glycero-3-phosphocholine + CoA [RHEA:43264]
Member: phosphatidate phosphatase (EC 3.1.3.4); diacylglycerol diphosphate phosphatase (EC 3.6.1.75). Genes: PLPP5 (A0A2K5Q883), PLPP4 (A0A2K5S628)
  a 1,2-diacyl-sn-glycero-3-phosphate + H2O = a 1,2-diacyl-sn-glycerol + phosphate [RHEA:27429]
  1-(9Z-octadecenoyl)-sn-glycero-3-phosphate + H2O = 1-(9Z-octadecenoyl)-sn-glycerol + phosphate [RHEA:39835]
  a 1,2-diacyl-sn-glycerol 3-diphosphate + H2O = a 1,2-diacyl-sn-glycero-3-phosphate + phosphate + H(+) [RHEA:27449]
  1,2-dioctanoyl-sn-glycero-3-diphosphate + H2O = 1,2-dioctanoyl-sn-glycero-3-phosphate + phosphate + H(+) [RHEA:42856]
  1,2-dioctanoyl-sn-glycero-3-phosphate + H2O = 1,2-dioctanoyl-sn-glycerol + phosphate [RHEA:42860]
Member: phosphatidate phosphatase (EC 3.1.3.4); diacylglycerol diphosphate phosphatase (EC 3.6.1.75). Genes: PLPP5 (A0A2K5Q843)
  a 1,2-diacyl-sn-glycero-3-phosphate + H2O = a 1,2-diacyl-sn-glycerol + phosphate [RHEA:27429]
  1-(9Z-octadecenoyl)-sn-glycero-3-phosphate + H2O = 1-(9Z-octadecenoyl)-sn-glycerol + phosphate [RHEA:39835]
  a 1,2-diacyl-sn-glycerol 3-diphosphate + H2O = a 1,2-diacyl-sn-glycero-3-phosphate + phosphate + H(+) [RHEA:27449]
  1,2-dioctanoyl-sn-glycero-3-phosphate + H2O = 1,2-dioctanoyl-sn-glycerol + phosphate [RHEA:42860]
  1,2-dioctanoyl-sn-glycero-3-diphosphate + H2O = 1,2-dioctanoyl-sn-glycero-3-phosphate + phosphate + H(+) [RHEA:42856]
Member: phosphatidate phosphatase (EC 3.1.3.4); diacylglycerol diphosphate phosphatase (EC 3.6.1.75); 2-lysophosphatidate phosphatase (EC 3.1.3.106). Genes: PLPP1 (A0A2K5SBQ7)
  a 1,2-diacyl-sn-glycero-3-phosphate + H2O = a 1,2-diacyl-sn-glycerol + phosphate [RHEA:27429]
  N-(octanoyl)-sphing-4-enine-1-phosphate + H2O = N-octanoylsphing-4-enine + phosphate [RHEA:62040]
  N-(9Z-octadecenoyl)-ethanolamine phosphate + H2O = N-(9Z-octadecenoyl) ethanolamine + phosphate [RHEA:62160]
  (9Z)-octadecenoyl-sn-glycero-3-phosphate + H2O = (9Z-octadecenoyl)-glycerol + phosphate [RHEA:50884]
  1,2-di-(9Z-octadecenoyl)-sn-glycero-3-phosphate + H2O = 1,2-di-(9Z-octadecenoyl)-sn-glycerol + phosphate [RHEA:43244]
  a monoacyl-sn-glycero-3-phosphate + H2O = a monoacylglycerol + phosphate [RHEA:46736]
  1,2-dihexadecanoyl-sn-glycero-3-phosphate + H2O = 1,2-dihexadecanoyl-sn-glycerol + phosphate [RHEA:43236]
  an N-acylsphing-4-enine 1-phosphate + H2O = an N-acylsphing-4-enine + phosphate [RHEA:33743]
  sphing-4-enine 1-phosphate + H2O = sphing-4-enine + phosphate [RHEA:27518]
  a 1,2-diacyl-sn-glycerol 3-diphosphate + H2O = a 1,2-diacyl-sn-glycero-3-phosphate + phosphate + H(+) [RHEA:27449]
  1-(9Z-octadecenoyl)-sn-glycero-3-phosphate + H2O = 1-(9Z-octadecenoyl)-sn-glycerol + phosphate [RHEA:39835]
  1-hexadecanoyl-2-(9Z-octadecenoyl)-sn-glycero-3-phosphate + H2O = 1-hexadecanoyl-2-(9Z-octadecenoyl)-sn-glycerol + phosphate [RHEA:41255]
  a 1-acyl-sn-glycero-3-phosphate + H2O = a 1-acyl-sn-glycerol + phosphate [RHEA:33155]
Member: phosphatidate phosphatase (EC 3.1.3.4); diacylglycerol diphosphate phosphatase (EC 3.6.1.75); 2-lysophosphatidate phosphatase (EC 3.1.3.106). Genes: PLPP1 (A0A2K5SBU1)
  a 1,2-diacyl-sn-glycero-3-phosphate + H2O = a 1,2-diacyl-sn-glycerol + phosphate [RHEA:27429]
  N-(9Z-octadecenoyl)-ethanolamine phosphate + H2O = N-(9Z-octadecenoyl) ethanolamine + phosphate [RHEA:62160]
  1,2-dihexadecanoyl-sn-glycero-3-phosphate + H2O = 1,2-dihexadecanoyl-sn-glycerol + phosphate [RHEA:43236]
  a monoacyl-sn-glycero-3-phosphate + H2O = a monoacylglycerol + phosphate [RHEA:46736]
  (9Z)-octadecenoyl-sn-glycero-3-phosphate + H2O = (9Z-octadecenoyl)-glycerol + phosphate [RHEA:50884]
  N-(octanoyl)-sphing-4-enine-1-phosphate + H2O = N-octanoylsphing-4-enine + phosphate [RHEA:62040]
  sphing-4-enine 1-phosphate + H2O = sphing-4-enine + phosphate [RHEA:27518]
  1,2-di-(9Z-octadecenoyl)-sn-glycero-3-phosphate + H2O = 1,2-di-(9Z-octadecenoyl)-sn-glycerol + phosphate [RHEA:43244]
  an N-acylsphing-4-enine 1-phosphate + H2O = an N-acylsphing-4-enine + phosphate [RHEA:33743]
  a 1,2-diacyl-sn-glycerol 3-diphosphate + H2O = a 1,2-diacyl-sn-glycero-3-phosphate + phosphate + H(+) [RHEA:27449]
  1-(9Z-octadecenoyl)-sn-glycero-3-phosphate + H2O = 1-(9Z-octadecenoyl)-sn-glycerol + phosphate [RHEA:39835]
  1-hexadecanoyl-2-(9Z-octadecenoyl)-sn-glycero-3-phosphate + H2O = 1-hexadecanoyl-2-(9Z-octadecenoyl)-sn-glycerol + phosphate [RHEA:41255]
  a 1-acyl-sn-glycero-3-phosphate + H2O = a 1-acyl-sn-glycerol + phosphate [RHEA:33155]
Other members. Genes: PLPP5 (A0A2K5Q872)
